Pathway: Nitrogen metabolism - Capnocytophaga haemolytica
KEGG pathway chg00910
Organism: Capnocytophaga haemolytica (Prokaryotes > Bacteria > Bacteroidota > Capnocytophaga)
Projected from a reference pathway through KEGG orthologs, so not all of it need apply to this organism.
Class: Metabolism > Energy metabolism

The biological process of the nitrogen cycle is a complex interplay among different microorganisms catalyzing different reactions, where nitrogen is found in various oxidation states ranging from +5 in nitrate to -3 in ammonia. The core nitrogen cycle involves four reduction pathways and two oxidation pathways. Nitrogen fixation is the process of reducing atmospheric molecular nitrogen to ammonia, a biologically useful reduced form incorporated into amino acids and other vital compounds. The ability of fixing atmospheric nitrogen by the nitrogenase enzyme complex is present in restricted prokaryotes (diazotrophs). The other reduction pathways are assimilatory nitrate reduction and dissimilatory nitrate reduction both for conversion to ammonia, and denitrification. Denitrification is a respiration in which nitrate or nitrite is reduced as a terminal electron acceptor under low oxygen or anoxic conditions, producing gaseous nitrogen compounds (N2, NO and N2O) to the atmosphere. The two oxidation pathways are nitrification and anaerobic ammonium oxidation (anammox). Nitrification is the oxidation of ammonia (NH3) with oxygen into nitrite followed by the oxidation of nitrite into nitrate. The first step is performed by ammonia-oxidizing microorganisms (e.g., Nitrosomonas and Nitrosococcus) and the second step by nitrite-oxidizing microorganisms (e.g., Nitrobacter). Anammox is a biochemical process of oxidizing ammonium (NH4+) into dinitrogen gas (N2) using nitrite as an electron acceptor. It occurs in the anammoxosome, a membrane bound compartment inside the cytoplasm, of anammox bacteria (e.g., Planctomycetes).

Reactions
  Nitric oxide => Nitrous oxide. 2 Nitric oxide + 2 Ferrocytochrome c + 2 H+ <=> Nitrous oxide + 2 Ferricytochrome c + H2O (R00294, EC 1.7.2.5). Catalysed by nitric oxide reductase subunit B: AXF12_05260.
  Nitrate <=> Nitrite. Nitrite + Acceptor + H2O <=> Nitrate + Reduced acceptor (R00798, EC 1.7.99.-). Catalysed by assimilatory nitrate reductase catalytic subunit: AXF12_04010.
  Nitrite => Ammonia. Ammonia + 2 H2O + 6 Ferricytochrome c <=> Nitrite + 6 Ferrocytochrome c + 6 H+ (R05712, EC 1.7.2.2). Catalysed by cytochrome c nitrite reductase small subunit: AXF12_11075.
  Ammonia => L-Glutamine. ATP + L-Glutamate + Ammonia <=> ADP + Orthophosphate + L-Glutamine (R00253, EC 6.3.1.2). Catalysed by glutamine synthetase: AXF12_09885.
  L-Glutamate <=> Ammonia. L-Glutamate + NAD+ + H2O <=> 2-Oxoglutarate + Ammonia + NADH + H+ (R00243, EC 1.4.1.3). Catalysed by glutamate dehydrogenase (NAD(P)+): AXF12_07140.
  L-Glutamate <=> Ammonia. L-Glutamate + NADP+ + H2O <=> 2-Oxoglutarate + Ammonia + NADPH + H+ (R00248, EC 1.4.1.3). Catalysed by glutamate dehydrogenase (NAD(P)+): AXF12_07140.
  CO2 => HCO3-. HCO3- + H+ <=> CO2 + H2O (R10092, EC 4.2.1.1). Catalysed by carbonic anhydrase: AXF12_11665.

Other genes on the map
  AXF12_03930: MFS transporter [K02575]
  AXF12_03935: MFS transporter [K02575]
